# Amino acid metabolism > biosynthesis > aspartate family > aspartate-derived amino acids > methionine > S-methylmethionine cycle > homocysteine S-methyltransferase

Organism: Acer truncatum
Source: MapMan bin assignment (PLAZA 5.0)

Genes assigned to this bin (4):
Atru.chr11.1252, Atru.chr5.1490, Atru.chr4.2412, Atru.chr4.2389

Identifier: 4.1.2.2.6.3.1
Parent bin: Amino acid metabolism > biosynthesis > aspartate family > aspartate-derived amino acids > methionine > S-methylmethionine cycle
